Phytohormone action > brassinosteroid > perception and signal transduction > scaffold protein (TTL)
Beta vulgaris, MapMan bin assignment (PLAZA 5.0)

Identifier: 11.3.2.5
Parent bin: Phytohormone action > brassinosteroid > perception and signal transduction

Genes assigned to this bin (1):
- EL10Ac4g08291
